Styrene degradation - Candidatus Brevifilum fermentans
KEGG pathway abat00643
Organism: Candidatus Brevifilum fermentans (Prokaryotes > Bacteria > Chloroflexota > Brevifilum)
Genes are placed on KEGG's reference pathway by orthology. The organism may not use every step.
Only part of this genome's gene assignments is listed here.
Class: Metabolism > Xenobiotics biodegradation and metabolism

[Reactions]
  Acrylic acid => Propenoyl-CoA. Acetyl-CoA + Acrylic acid <=> Acetate + Propenoyl-CoA (R05509, EC 2.8.3.12). Catalysed by glutaconate CoA-transferase, subunit A: catI (CFX1CAM_0255); glutaconate CoA-transferase, subunit B: catJ (CFX1CAM_0254).
